Fatty acid beta-oxidation in Erwinia billingiae Eb661

Class: Lipid metabolism. Proteins placed by automatic annotation (unreviewed entries).

Member: enoyl-CoA hydratase (EC 4.2.1.17); 3-hydroxyacyl-CoA dehydrogenase (EC 1.1.1.35); 3-hydroxybutyryl-CoA epimerase (EC 5.1.2.3). Genes: fadJ (EbC_31380, D8MV12)
  a (3S)-3-hydroxyacyl-CoA = a (2E)-enoyl-CoA + H2O [RHEA:16105]
  a (3S)-3-hydroxyacyl-CoA + NAD(+) = a 3-oxoacyl-CoA + NADH + H(+) [RHEA:22432]
  a 4-saturated-(3S)-3-hydroxyacyl-CoA = a (3E)-enoyl-CoA + H2O [RHEA:20724]
  (3S)-3-hydroxybutanoyl-CoA = (3R)-3-hydroxybutanoyl-CoA [RHEA:21760]
Member: enoyl-CoA hydratase (EC 4.2.1.17); 3-hydroxyacyl-CoA dehydrogenase (EC 1.1.1.35); 3-hydroxybutyryl-CoA epimerase (EC 5.1.2.3); Delta(3)-Delta(2)-enoyl-CoA isomerase (EC 5.3.3.8). Genes: fadB (EbC_02440, D8MKW9)
  a (3S)-3-hydroxyacyl-CoA = a (2E)-enoyl-CoA + H2O [RHEA:16105]
  a (3S)-3-hydroxyacyl-CoA + NAD(+) = a 3-oxoacyl-CoA + NADH + H(+) [RHEA:22432]
  a 4-saturated-(3S)-3-hydroxyacyl-CoA = a (3E)-enoyl-CoA + H2O [RHEA:20724]
  (3S)-3-hydroxybutanoyl-CoA = (3R)-3-hydroxybutanoyl-CoA [RHEA:21760]
  a (3E)-enoyl-CoA = a 4-saturated (2E)-enoyl-CoA [RHEA:45228]
  a (3Z)-enoyl-CoA = a 4-saturated (2E)-enoyl-CoA [RHEA:45900]
Member: long-chain-acyl-CoA dehydrogenase (EC 1.3.8.8); medium-chain acyl-CoA dehydrogenase (EC 1.3.8.7). Genes: fadE (EbC_08760, D8MNK0)
  a long-chain 2,3-saturated fatty acyl-CoA + oxidized [electron-transfer flavoprotein] + H(+) = a long-chain (2E)-enoyl-CoA + reduced [electron-transfer flavoprotein] [RHEA:17721]
  a medium-chain 2,3-saturated fatty acyl-CoA + oxidized [electron-transfer flavoprotein] + H(+) = a medium-chain (2E)-enoyl-CoA + reduced [electron-transfer flavoprotein] [RHEA:14477]
Member: acetyl-CoA C-acyltransferase (EC 2.3.1.16). Genes: fadA (EbC_02430, D8MKW8), fadI (EbC_31390, D8MV13)
  an acyl-CoA + acetyl-CoA = a 3-oxoacyl-CoA + CoA [RHEA:21564]
